One subsystem of EMBL GEMs Desulfovibrio gracilis DSM 16080, a genome-scale metabolic model of Desulfovibrio gracilis DSM 16080: 3 reactions.
The model file names no subsystems; reactions are grouped by the subsystem or pathway that their identifiers have in BiGG, VMH, KEGG or MetaCyc, so a group may be only a fragment of its pathway.

1. Stearoyl CoA desaturase  n C180CoA   n C181CoA, EC 1.14.19.1
   H+ + Nicotinamide adenine dinucleotide phosphate - reduced + O2 + Stearoyl-CoA (n-C18:0CoA) → 2 H2O + Nicotinamide adenine dinucleotide phosphate + Octadecenoyl-CoA (n-C18:1CoA)  (cytosol)

2. PLIPA1E160, EC 3.1.1.32
   H2O + Phosphatidylethanolamine (dihexadecanoyl, n-C16:0) → 2-Acyl-sn-glycero-3-phosphoethanolamine (n-C16:0) + H+ + Hexadecanoate (n-C16:0)  (cytosol)

3. PLIPA1E180, EC 3.1.1.32
   H2O + Phosphatidylethanolamine (dioctadecanoyl, n-C18:0) → 2-Acyl-sn-glycero-3-phosphoethanolamine (n-C18:0) + H+ + Octadecanoate (n-C18:0)  (cytosol)

Subsystem: Fatty Acid Metabolism